Organism: Methanolobus halotolerans. Proteins placed by automatic annotation (unreviewed entries).

Other members. Genes: nifE (CUN85_05160, A0A4E0PWJ3), nifB (CUN85_11965, A0A4E0QQ54)

Pathway: Fe-Mo cofactor biosynthesis (cofactor biosynthesis) in Methanolobus halotolerans.
